Organism: Pseudogulbenkiania ferrooxidans 2002. Proteins placed by automatic annotation (unreviewed entries).

Sub-pathway: 3,4-dihydroxybenzoate from 3-dehydroquinate
Step 2 of 2: 3-dehydroshikimate dehydratase (EC 4.2.1.118). Genes: FuraDRAFT_0933 (B9Z034)
  3-dehydroshikimate = 3,4-dihydroxybenzoate + H2O [RHEA:24848]

Pathway: 3,4-dihydroxybenzoate biosynthesis (aromatic compound metabolism) in Pseudogulbenkiania ferrooxidans 2002.
